Organism: methanogenic archaeon ISO4-H5, genome GCA_001560915.1 (Thermoplasmatota); 1 of 12 orthologous groups of one pathway present.

- TadD, Flp/Tad pilus assembly pilotin TadD, contains TPR repeats (COG5010): AR505_1031 (AMH94752.1, 128 aa), AR505_1273 (AMH94988.1, 1206 aa)
Not found in this genome: CpaA (COG4960), CpaB (COG3745), CpaC (COG4964), CpaE (COG4963), CpaF (COG4962), Flp (COG3847), RcpB (COG6008), TadB (COG4965), TadC (COG2064), TadE (COG4961), TadF (COG6007)

Pathway or system: Flp/Tad pili.
